A KEGG organism pathway
Organism: Brachybacterium saurashtrense (Prokaryotes > Bacteria > Actinomycetota > Brachybacterium)
The steps and any description are KEGG's general ones. This genome's genes are matched to them by orthology.

Reaction sequence 1 (genes listed for only part of it):
1. D-Glucose 1-phosphate => ADP-glucose. ATP + D-Glucose 1-phosphate <=> Diphosphate + ADP-glucose (R00948, EC 2.7.7.27). Catalysed by glucose-1-phosphate adenylyltransferase: glgC (DWV08_05430).
2. ADP-glucose => Amylose. Reaction R02421. No gene is listed for this step.
3. Amylose <=> Starch (R02110, EC 2.4.1.18). Catalysed by 1,4-alpha-glucan branching enzyme: DWV08_06960.
4. Starch => Maltodextrin. Starch + n H2O <=> (n+1) Maltodextrin (R11261, EC 3.2.1.68). Catalysed by isoamylase: glgX (DWV08_06950), glgX (DWV08_04260).
5. Maltodextrin <=> 1-alpha-D-[(1->4)-alpha-D-Glucosyl](n-1)-alpha-D-glucopyranoside (R01824, EC 5.4.99.15). Catalysed by (1->4)-alpha-D-glucan 1-alpha-D-glucosylmutase: treY (DWV08_04255).
6. 1-alpha-D-[(1->4)-alpha-D-Glucosyl](n-1)-alpha-D-glucopyranoside => alpha,alpha-Trehalose. 1-alpha-D-[(1->4)-alpha-D-Glucosyl](n-1)-alpha-D-glucopyranoside + H2O <=> alpha,alpha-Trehalose + Maltodextrin (R11256, EC 3.2.1.141). Catalysed by maltooligosyltrehalose trehalohydrolase: treZ (DWV08_04250).

Reaction sequence 2:
1. Starch => D-Glucose 1-phosphate. Starch + Orthophosphate <=> Amylose + D-Glucose 1-phosphate (R02111, EC 2.4.1.1). Catalysed by glycogen phosphorylase: glgP (DWV08_03045); 4-alpha-glucanotransferase: malQ (DWV08_03990).
2. D-Glucose 1-phosphate <=> D-Glucose 6-phosphate (R08639, EC 5.4.2.2). Catalysed by phosphoglucomutase: DWV08_00990.

Further reactions:
  D-Glucose 1-phosphate => UDP-glucose. UTP + D-Glucose 1-phosphate <=> Diphosphate + UDP-glucose (R00289, EC 2.7.7.9). Catalysed by UTP--glucose-1-phosphate uridylyltransferase: DWV08_06155.
  D-Glucose => D-Glucose 6-phosphate. ATP + D-Glucose <=> ADP + D-Glucose 6-phosphate (R00299, EC 2.7.1.2). Catalysed by glucokinase: DWV08_04610, DWV08_01430.
  alpha,alpha-Trehalose => D-Glucose + beta-D-Glucose 1-phosphate. alpha,alpha-Trehalose + Orthophosphate <=> D-Glucose + beta-D-Glucose 1-phosphate (R02727, EC 2.4.1.64). Catalysed by alpha,alpha-trehalose phosphorylase: DWV08_01960.
  D-Glucose 6-phosphate <=> D-Fructose 6-phosphate (R00771, EC 5.3.1.9). Catalysed by glucose-6-phosphate isomerase: DWV08_02795.
  UDP-glucose + D-Glucose 6-phosphate => alpha,alpha'-Trehalose 6-phosphate. UDP-glucose + alpha-D-Glucose 6-phosphate <=> UDP + alpha,alpha'-Trehalose 6-phosphate (R02737, EC 2.4.1.15). Catalysed by trehalose 6-phosphate synthase/phosphatase: DWV08_07100.
  alpha,alpha'-Trehalose 6-phosphate => alpha,alpha-Trehalose. alpha,alpha'-Trehalose 6-phosphate + H2O <=> alpha,alpha-Trehalose + Orthophosphate (R02778, EC 3.1.3.12). Catalysed by trehalose 6-phosphate synthase/phosphatase: DWV08_07100.
  D-Glucose 1-phosphate + ADP-glucose => alpha-Maltose 1-phosphate. ADP-glucose + D-Glucose 1-phosphate <=> ADP + alpha-Maltose 1-phosphate (R11530, EC 2.4.1.342). Catalysed by alpha-maltose-1-phosphate synthase: glgA (DWV08_05425).
  alpha-Maltose 1-phosphate => Amylose. alpha-Maltose 1-phosphate + Amylose(n) <=> Orthophosphate + Amylose(n+2) (R09994, EC 2.4.99.16). Catalysed by starch synthase (maltosyl-transferring): DWV08_06955.
  Cellobiose => D-Glucose. Cellobiose + H2O <=> 2 D-Glucose (R00306, EC 3.2.1.21). Catalysed by beta-glucosidase: DWV08_14960, DWV08_07535, DWV08_08405.
  6-Phospho-beta-D-glucosyl-(1,4)-D-glucose => D-Glucose 6-phosphate + D-Glucose. 6-Phospho-beta-D-glucosyl-(1,4)-D-glucose + H2O <=> D-Glucose + D-Glucose 6-phosphate (R00839, EC 3.2.1.86). Catalysed by 6-phospho-beta-glucosidase: DWV08_14645.
  Cellodextrin => Cellobiose + D-Glucose. Cellodextrin + (n-2) H2O <=> (n-2) D-Glucose + Cellobiose (R02887, EC 3.2.1.21). Catalysed by beta-glucosidase: DWV08_14960, DWV08_07535, DWV08_08405.
  Starch <=> Dextrin + Maltose (R02112, EC 3.2.1.133). Catalysed by cyclomaltodextrinase / maltogenic alpha-amylase / neopullulanase: DWV08_15170.
  Maltose => D-Glucose. Maltose + H2O <=> 2 D-Glucose (R00028, EC 3.2.1.20). Catalysed by alpha-glucosidase: DWV08_03395, DWV08_09855.
  Maltose => D-Glucose + Amylose. Amylose + n D-Glucose <=> n Maltose (R05196, EC 2.4.1.25). Catalysed by 4-alpha-glucanotransferase: malQ.
  Maltose => alpha-Maltose 1-phosphate. ATP + Maltose <=> ADP + alpha-Maltose 1-phosphate (R09945, EC 2.7.1.175). Catalysed by maltokinase: DWV08_10875.
  Cyclomaltodextrin => Maltodextrin. Cyclomaltodextrin + H2O <=> Maltodextrin (R03122, EC 3.2.1.54). Catalysed by cyclomaltodextrinase / maltogenic alpha-amylase / neopullulanase: DWV08_15170.
  Maltodextrin => Maltose. Maltodextrin + H2O <=> Maltose (R11262, EC 3.2.1.133). Catalysed by cyclomaltodextrinase / maltogenic alpha-amylase / neopullulanase: DWV08_15170.
  Sucrose => D-Glucose + D-Fructose. Sucrose + H2O <=> D-Fructose + D-Glucose (R00801, EC 3.2.1.20, 3.2.1.26). Catalysed by alpha-glucosidase: DWV08_03395, DWV08_09855; beta-fructofuranosidase: DWV08_16440, DWV08_16470.
  D-Fructose => D-Fructose 6-phosphate. ATP + D-Fructose <=> ADP + D-Fructose 6-phosphate (R00760, EC 2.7.1.4). Catalysed by fructokinase: DWV08_08980.
  Sucrose 6-phosphate => D-Fructose + D-Glucose 6-phosphate. Sucrose 6-phosphate + H2O <=> D-Fructose + D-Glucose 6-phosphate (R03921, EC 3.2.1.26). Catalysed by beta-fructofuranosidase: DWV08_16440, DWV08_16470.
  Sucrose => Levan + D-Glucose. D-Glucose + Levan <=> Sucrose + Levan (R05140, EC 2.4.1.10). Catalysed by levansucrase: DWV08_16410.
  beta-D-Glucoside => D-Glucose. beta-D-Glucoside + H2O <=> D-Glucose + ROH (R03527, EC 3.2.1.21). Catalysed by beta-glucosidase: DWV08_14960, DWV08_07535, DWV08_08405.

The pathway described above: Starch and sucrose metabolism - Brachybacterium saurashtrense
KEGG pathway bsau00500
Class: Metabolism > Carbohydrate metabolism
